Organism: Limnoraphis sp. WC205, genome GCA_022184905.1 (Cyanobacteriota); 7 of 16 orthologous groups of one pathway present.

- RpoA, DNA-directed RNA polymerase, alpha subunit/40 kD subunit (COG0202): KA714_12160 (MCG5058719.1, 314 aa)
- RpoB, DNA-directed RNA polymerase, beta subunit/140 kD subunit (COG0085): KA714_26580 (MCG5061436.1, 1099 aa)
- RpoC, DNA-directed RNA polymerase, beta' subunit/160 kD subunit (COG0086): KA714_26570 (MCG5061434.1, 1369 aa), KA714_26575 (MCG5061435.1, 629 aa)
- RpoD, DNA-directed RNA polymerase, sigma subunit (sigma70/sigma32) (COG0568): KA714_11040 (MCG5058512.1, 319 aa), KA714_16395 (MCG5059511.1, 321 aa), KA714_18340 (MCG5059885.1, 391 aa), KA714_18870 (MCG5059986.1, 331 aa), KA714_21205 (MCG5060422.1, 377 aa)
- RpoE, DNA-directed RNA polymerase specialized sigma subunit, sigma24 family (COG1595): KA714_09530 (MCG5058221.1, 384 aa), KA714_22785 (MCG5060723.1, 229 aa), KA714_23300 (MCG5060821.1, 219 aa), KA714_27475 (MCG5061602.1, 191 aa)
- RpoZ, DNA-directed RNA polymerase, subunit K/omega (COG1758): KA714_13190 (MCG5058910.1, 76 aa), KA714_30165 (MCG5062115.1, 79 aa)
- FliA, DNA-directed RNA polymerase specialized sigma subunit (COG1191): KA714_03205 (MCG5057027.1, 395 aa), KA714_09645 (MCG5058244.1, 259 aa), KA714_14955 (MCG5059237.1, 261 aa)
Not found in this genome: RpoE (COG3343), RpoEps (COG5503), RpoF (COG1460), RpoN (COG1508), RPB5 (COG2012), RPB7 (COG1095), RPB9 (COG1594), RPB11 (COG1761), RPC10 (COG1996)

Pathway or system: RNA polymerase.
